One subsystem of AGORA2 Prevotella multiformis DSM 16608, a genome-scale metabolic model of Prevotella multiformis DSM 16608, version 2.01: 18 reactions and 4 genes.
Reactions are grouped by the subsystem they have in other AGORA2 strains.

reaction | equation | compartment | EC | gene rule | PMID
Hydrolysis of L-alanyl-L-aspartate | L-alanyl-L-aspartate + H2O ⇌ L-alanine + L-aspartate | cytoplasm | 3.4.11.23 | HMPREF9141_RS11140 or HMPREF9141_RS00180 or HMPREF9141_RS01670 or HMPREF9141_RS04520 | -
Hydrolysis of L-alanyl-L-glutamine | L-alanyl-L-glutamine + H2O ⇌ L-alanine + L-glutamine | cytoplasm | 3.4.11.23 | HMPREF9141_RS11140 or HMPREF9141_RS00180 or HMPREF9141_RS04520 or HMPREF9141_RS01670 | -
Hydrolysis of L-alanyl-L-glutamate | L-alanyl-L-glutamate + H2O ⇌ L-alanine + L-glutamate | cytoplasm | 3.4.11.23 | HMPREF9141_RS00180 or HMPREF9141_RS11140 or HMPREF9141_RS04520 or HMPREF9141_RS01670 | -
Hydrolysis of L-alanylglycine | L-alanylglycine + H2O ⇌ L-alanine + Glycine | cytoplasm | 3.4.11.23 | HMPREF9141_RS11140 or HMPREF9141_RS00180 or HMPREF9141_RS01670 or HMPREF9141_RS04520 | -
Hydrolysis of L-alanyl-L-histidine | L-alanyl-L-histidine + H2O ⇌ L-alanine + L-histidine | cytoplasm | 3.4.11.23 | HMPREF9141_RS11140 or HMPREF9141_RS00180 or HMPREF9141_RS04520 or HMPREF9141_RS01670 | -
Hydrolysis of L-alanyl-L-leucine | L-alanyl-L-leucine + H2O ⇌ L-alanine + L-leucine | cytoplasm | 3.4.11.23 | HMPREF9141_RS00180 or HMPREF9141_RS11140 or HMPREF9141_RS04520 or HMPREF9141_RS01670 | -
Hydrolysis of L-alanyl-L-threonine | L-alanyl-L-threonine + H2O ⇌ L-alanine + L-threonine | cytoplasm | 3.4.11.23 | HMPREF9141_RS00180 or HMPREF9141_RS11140 or HMPREF9141_RS04520 or HMPREF9141_RS01670 | -
Hydrolysis of L-methionyl-L-alanine | H2O + L-methionyl-L-alanine ⇌ L-alanine + L-methionine | cytoplasm | 3.4.11.23 | HMPREF9141_RS00180 or HMPREF9141_RS11140 or HMPREF9141_RS04520 or HMPREF9141_RS01670 | -
Hydrolysis of Glycyl-L-methionine | Glycyl-L-methionine + H2O ⇌ Glycine + L-methionine | cytoplasm | 3.4.11.23 | HMPREF9141_RS11140 or HMPREF9141_RS00180 or HMPREF9141_RS04520 or HMPREF9141_RS01670 | -
Hydrolysis of Glycyl-L-asparagine | Glycyl-L-asparagine + H2O ⇌ L-asparagine + Glycine | cytoplasm | 3.4.11.23 | HMPREF9141_RS11140 or HMPREF9141_RS00180 or HMPREF9141_RS01670 or HMPREF9141_RS04520 | -
Hydrolysis of Glycyl-L-aspartate | Glycyl-L-aspartate + H2O ⇌ L-aspartate + Glycine | cytoplasm | 3.4.11.23 | HMPREF9141_RS11140 or HMPREF9141_RS00180 or HMPREF9141_RS04520 or HMPREF9141_RS01670 | -
Hydrolysis of Glycyl-L-glutamine | Glycyl-L-glutamine + H2O ⇌ L-glutamine + Glycine | cytoplasm | 3.4.11.23 | HMPREF9141_RS11140 or HMPREF9141_RS00180 or HMPREF9141_RS04520 or HMPREF9141_RS01670 | -
Hydrolysis of Glycyl-L-glutamate | Glycyl-L-glutamate + H2O ⇌ L-glutamate + Glycine | cytoplasm | 3.4.11.23 | HMPREF9141_RS11140 or HMPREF9141_RS00180 or HMPREF9141_RS01670 or HMPREF9141_RS04520 | -
Hydrolysis of Glycylleucine | Glycylleucine + H2O ⇌ Glycine + L-leucine | cytoplasm | 3.4.11.2 | HMPREF9141_RS11140 or HMPREF9141_RS00180 or HMPREF9141_RS04520 or HMPREF9141_RS01670 | -
Hydrolysis of Glycylphenylalanine | Glycylphenylalanine + H2O ⇌ Glycine + L-phenylalanine | cytoplasm | 3.4.11.2 | HMPREF9141_RS00180 or HMPREF9141_RS11140 or HMPREF9141_RS04520 or HMPREF9141_RS01670 | -
Hydrolysis of Prolylglycine | Glycylproline + H2O ⇌ Glycine + L-proline | cytoplasm | 3.4.13.18 | HMPREF9141_RS00180 or HMPREF9141_RS11140 or HMPREF9141_RS04520 or HMPREF9141_RS01670 | -
Hydrolysis of Glycyl-L-tyrosine | Glycyl-L-tyrosine + H2O ⇌ Glycine + L-tyrosine | cytoplasm | 3.4.11.23 | HMPREF9141_RS11140 or HMPREF9141_RS00180 or HMPREF9141_RS01670 or HMPREF9141_RS04520 | -
Gly-Cys aminopeptidase | Gly-Cys + H2O → L-cysteine + Glycine | cytoplasm | - | HMPREF9141_RS11140 or HMPREF9141_RS00180 or HMPREF9141_RS01670 or HMPREF9141_RS04520 | -

Subsystem: Peptide metabolism